TRNA-queuosine biosynthesis in Spirosoma rhododendri

Class: tRNA modification. Proteins placed by automatic annotation (unreviewed entries).

Member: tRNA-guanosine(34) preQ1 transglycosylase (EC 2.4.2.29). Genes: tgt (HH216_02675, A0A7L5DNV8)
  7-aminomethyl-7-carbaguanine + guanosine(34) in tRNA = 7-aminomethyl-7-carbaguanosine(34) in tRNA + guanine [RHEA:24104]
Member: S-adenosylmethionine:tRNA ribosyltransferase-isomerase (EC 2.4.99.17). Genes: queA (HH216_11740, A0A7L5DNF8)
  7-aminomethyl-7-carbaguanosine(34) in tRNA + S-adenosyl-L-methionine = epoxyqueuosine(34) in tRNA + adenine + L-methionine + 2 H(+) [RHEA:32155]
